A KEGG organism pathway
Organism: Candidatus Koribacter versatilis (Prokaryotes > Bacteria > Acidobacteriota > Korobacter)
The steps and any description are KEGG's general ones. This genome's genes are matched to them by orthology.

## Reaction sequence 1 (genes listed for only part of it)
1) L-Glutamate => 4-Aminobutanoate. Reaction R00261. No gene is listed for this step.
2) 4-Aminobutanoate <=> Succinate semialdehyde. 4-Aminobutanoate + 2-Oxoglutarate <=> Succinate semialdehyde + L-Glutamate (R01648, EC 2.6.1.19). Catalysed by 4-aminobutyrate aminotransferase: Acid345_3989; 4-aminobutyrate aminotransferase / (S)-3-amino-2-methylpropionate transaminase / 5-aminovalerate transaminase: Acid345_1534, Acid345_1532.
3) Succinate semialdehyde => Succinate. Succinate semialdehyde + NAD+ + H2O <=> Succinate + NADH + H+ (R00713, EC 1.2.1.16). Catalysed by succinate-semialdehyde dehydrogenase / glutarate-semialdehyde dehydrogenase: Acid345_0377. Alternatively: Succinate semialdehyde + NADP+ + H2O <=> Succinate + NADPH + H+ (R00714, EC 1.2.1.16, 1.2.1.79). Catalysed by succinate-semialdehyde dehydrogenase / glutarate-semialdehyde dehydrogenase: Acid345_0377.

## Further reactions
* L-Glutamate <=> Ammonia + 2-Oxoglutarate. L-Glutamate + NAD+ + H2O <=> 2-Oxoglutarate + Ammonia + NADH + H+ (R00243, EC 1.4.1.3). Catalysed by glutamate dehydrogenase (NAD(P)+): Acid345_4115.
* L-Glutamate <=> Ammonia + 2-Oxoglutarate. L-Glutamate + NADP+ + H2O <=> 2-Oxoglutarate + Ammonia + NADPH + H+ (R00248, EC 1.4.1.13, 1.4.1.3, 1.4.1.4). Catalysed by glutamate dehydrogenase (NAD(P)+): Acid345_4115; glutamate dehydrogenase (NADP+): Acid345_0942; glutamate synthase (NADPH) small chain: Acid345_2796, Acid345_3679.
* L-Glutamine + 2-Oxoglutarate => L-Glutamate. 2 L-Glutamate + NADP+ <=> L-Glutamine + 2-Oxoglutarate + NADPH + H+ (R00114, EC 1.4.1.13). Catalysed by glutamate synthase (NADPH) small chain: Acid345_2796, Acid345_3679.
* L-Glutamate => L-Glutamine. ATP + L-Glutamate + Ammonia <=> ADP + Orthophosphate + L-Glutamine (R00253, EC 6.3.1.2). Catalysed by glutamine synthetase: Acid345_3142, Acid345_0166.
* L-Glutamine => Ammonia + L-Glutamate. L-Glutamine + H2O <=> L-Glutamate + Ammonia (R00256, EC 3.5.1.2, 6.3.5.5). Catalysed by carbamoyl-phosphate synthase large subunit: Acid345_2197, Acid345_3820; carbamoyl-phosphate synthase small subunit: Acid345_2194; phosphoribosylformylglycinamidine synthase subunit PurQ / glutaminase: Acid345_2235.
* L-Glutamine => Carbamoyl phosphate. 2 ATP + L-Glutamine + HCO3- + H2O <=> 2 ADP + Orthophosphate + L-Glutamate + Carbamoyl phosphate (R00575, EC 6.3.5.5). Catalysed by carbamoyl-phosphate synthase large subunit: Acid345_2197, Acid345_3820; carbamoyl-phosphate synthase small subunit: Acid345_2194.
* L-Glutamine => D-Glucosamine 6-phosphate. L-Glutamine + D-Fructose 6-phosphate <=> L-Glutamate + D-Glucosamine 6-phosphate (R00768, EC 2.6.1.16). Catalysed by glutamine---fructose-6-phosphate transaminase (isomerizing): Acid345_2961, Acid345_0004, Acid345_0997.
* L-Glutamine => 5-Phosphoribosylamine. 5-Phosphoribosylamine + Diphosphate + L-Glutamate <=> L-Glutamine + 5-Phospho-alpha-D-ribose 1-diphosphate + H2O (R01072, EC 2.4.2.14). Catalysed by amidophosphoribosyltransferase: Acid345_4621.
* (S)-1-Pyrroline-5-carboxylate <=> L-Glutamate. (S)-1-Pyrroline-5-carboxylate + NAD+ + 2 H2O <=> L-Glutamate + NADH + H+ (R00707, EC 1.2.1.88). Catalysed by 1-pyrroline-5-carboxylate dehydrogenase: Acid345_0400.
* (S)-1-Pyrroline-5-carboxylate <=> L-Glutamate. (S)-1-Pyrroline-5-carboxylate + NADP+ + 2 H2O <=> L-Glutamate + NADPH + H+ (R00708, EC 1.2.1.88). Catalysed by 1-pyrroline-5-carboxylate dehydrogenase: Acid345_0400.
* L-Alanine <=> Pyruvate. L-Alanine + 2-Oxoglutarate <=> Pyruvate + L-Glutamate (R00258, EC 2.6.1.2). Catalysed by alanine-synthesizing transaminase: Acid345_1458, Acid345_2288.
* L-Alanine => Pyruvate. L-Alanine + Glyoxylate <=> Pyruvate + Glycine (R00369, EC 2.6.1.44). Catalysed by alanine-glyoxylate transaminase / serine-glyoxylate transaminase / serine-pyruvate transaminase: Acid345_0127.
* L-Aspartate <=> Oxaloacetate. L-Aspartate + 2-Oxoglutarate <=> Oxaloacetate + L-Glutamate (R00355, EC 2.6.1.1). Catalysed by aspartate aminotransferase: Acid345_0568.
* L-Aspartate => Oxaloacetate. L-Aspartate + H2O + Oxygen <=> Oxaloacetate + Ammonia + Hydrogen peroxide (R00357, EC 1.4.3.16). Catalysed by L-aspartate oxidase: Acid345_2250.
* L-Aspartate => L-Asparagine. ATP + L-Aspartate + Ammonia <=> AMP + Diphosphate + L-Asparagine (R00483, EC 6.3.1.1). Catalysed by aspartate--ammonia ligase: Acid345_0576.
* L-Asparagine => L-Aspartate. L-Asparagine + H2O <=> L-Aspartate + Ammonia (R00485, EC 3.5.1.1). Catalysed by L-asparaginase / beta-aspartyl-peptidase: Acid345_0550.
* L-Aspartate => Fumarate. L-Aspartate <=> Fumarate + Ammonia (R00490, EC 4.3.1.1). Catalysed by aspartate ammonia-lyase: Acid345_2689.
* L-Aspartate <=> D-Aspartate (R00491, EC 5.1.1.13). Catalysed by aspartate racemase: Acid345_4593.
* L-Aspartate => N6-(1,2-Dicarboxyethyl)-AMP. GTP + IMP + L-Aspartate <=> GDP + Orthophosphate + N6-(1,2-Dicarboxyethyl)-AMP (R01135, EC 6.3.4.4). Catalysed by adenylosuccinate synthase: Acid345_3868.
* N6-(1,2-Dicarboxyethyl)-AMP => Fumarate. N6-(1,2-Dicarboxyethyl)-AMP <=> Fumarate + AMP (R01083, EC 4.3.2.2). Catalysed by adenylosuccinate lyase: Acid345_2952.
* L-Aspartate => N-Carbamoyl-L-aspartate. Carbamoyl phosphate + L-Aspartate <=> Orthophosphate + N-Carbamoyl-L-aspartate (R01397, EC 2.1.3.2). Catalysed by aspartate carbamoyltransferase catalytic subunit: Acid345_4569, Acid345_1821.
* L-Aspartate => N-(L-Arginino)succinate. ATP + L-Citrulline + L-Aspartate <=> AMP + Diphosphate + N-(L-Arginino)succinate (R01954, EC 6.3.4.5). Catalysed by argininosuccinate synthase: Acid345_4158.
* N-(L-Arginino)succinate => Fumarate. N-(L-Arginino)succinate <=> Fumarate + L-Arginine (R01086, EC 4.3.2.1). Catalysed by argininosuccinate lyase: Acid345_4157.

Name of this pathway: Alanine, aspartate and glutamate metabolism - Candidatus Koribacter versatilis
KEGG pathway aba00250
Class: Metabolism > Amino acid metabolism
